A KEGG organism pathway
Organism: Acinetobacter vivianii (Prokaryotes > Bacteria > other Gammaproteobacteria > Acinetobacter)
Projected from a reference pathway through KEGG orthologs, so not all of it need apply to this organism.

Genes:
  mfd (LF296_06780): transcription-repair coupling factor [K03723; EC 5.6.2.4]
  uvrA (LF296_00940): excinuclease ABC subunit UvrA [K03701]
  uvrB (LF296_13090): excinuclease ABC subunit UvrB [K03702]
  uvrC (LF296_16860): excinuclease ABC subunit UvrC [K03703]
  LF296_16155: ATP-dependent helicase [K03657; EC 5.6.2.4]
  polA (LF296_03515): DNA polymerase I [K02335; EC 2.7.7.7]
  ligA (LF296_04255): NAD-dependent DNA ligase LigA [K01972; EC 6.5.1.2]

This pathway is Nucleotide excision repair - Acinetobacter vivianii.
KEGG pathway aviv03420
Class: Genetic Information Processing > Replication and repair
